A KEGG organism pathway
Organism: Pampinifervens florentissimum (Prokaryotes > Bacteria > Aquificota > Pampinifervens)
Genes are placed on KEGG's reference pathway by orthology. The organism may not use every step.
Only part of this genome's gene assignments is listed here.

Genes:
- rpoC (G3M65_03925): DNA-directed RNA polymerase subunit beta' [K03046; EC 2.7.7.6]
- rpoZ (G3M65_08155): DNA-directed RNA polymerase subunit omega [K03060; EC 2.7.7.6]

Name of this pathway: RNA polymerase - Pampinifervens florentissimum
KEGG pathway pflo03020
Class: Genetic Information Processing > Transcription
